Pathway: Glyoxylate and dicarboxylate metabolism - Allocoprobacillus halotolerans
KEGG pathway ahq00630
Organism: Allocoprobacillus halotolerans (Prokaryotes > Bacteria > other Bacillota > Allocoprobacillus)
Projected from a reference pathway through KEGG orthologs, so not all of it need apply to this organism.
Class: Metabolism > Carbohydrate metabolism

Reactions
* 2-Phosphoglycolate => Glycolate. 2-Phosphoglycolate + H2O <=> Glycolate + Orthophosphate (R01334, EC 3.1.3.18). Catalysed by phosphoglycolate phosphatase: NMU03_15245.
* Glycine => L-Serine. 5,10-Methylenetetrahydrofolate + Glycine + H2O <=> Tetrahydrofolate + L-Serine (R00945, EC 2.1.2.1). Catalysed by glycine hydroxymethyltransferase: NMU03_06225.
* Citrate <=> cis-Aconitate. Citrate <=> cis-Aconitate + H2O (R01325, EC 4.2.1.3). Catalysed by aconitate hydratase: NMU03_02815.
* cis-Aconitate <=> Isocitrate. Isocitrate <=> cis-Aconitate + H2O (R01900, EC 4.2.1.3). Catalysed by aconitate hydratase: NMU03_02815.
* L-Glutamate => L-Glutamine. ATP + L-Glutamate + Ammonia <=> ADP + Orthophosphate + L-Glutamine (R00253, EC 6.3.1.2). Catalysed by glutamine synthetase: NMU03_08230, NMU03_02935.
* D-Glycerate => 2-Phospho-D-glycerate. D-Glycerate + ATP <=> 2-Phospho-D-glycerate + ADP (R08572, EC 2.7.1.165). Catalysed by glycerate 2-kinase: NMU03_16485.
* 4-Hydroxy-2-oxoglutarate <=> Pyruvate + Glyoxylate (R00470, EC 4.1.3.42). Catalysed by 2-dehydro-3-deoxyphosphogluconate aldolase / (4S)-4-hydroxy-2-oxoglutarate aldolase: NMU03_04385.
* Ethylene glycol <=> Glycolaldehyde. Ethylene glycol + NAD+ <=> Glycolaldehyde + NADH + H+ (R01781, EC 1.1.1.77). Catalysed by lactaldehyde reductase: fucO (NMU03_12520).
